# Protein homeostasis > ubiquitin-proteasome system > membrane-associated protein degradation > ER-associated protein degradation (ERAD) > HRD1 E3 ubiquitin ligase complex > E2 ubiquitin-conjugating component Ubc7/13/14

Organism: Oryza sativa ssp. japonica
Source: MapMan bin assignment (PLAZA 5.0)

Genes assigned to this bin (2):
- LOC4327386 (ubiquitin-conjugating enzyme E2 7)
- LOC4339013 (ubiquitin-conjugating enzyme E2 7)

Identifier: 19.2.4.2.1.2
Parent bin: Protein homeostasis > ubiquitin-proteasome system > membrane-associated protein degradation > ER-associated protein degradation (ERAD) > HRD1 E3 ubiquitin ligase complex
